Non-phosphorylated Entner-Doudoroff pathway in Hyphomonas neptunium ATCC 15444

Genome GCF_000013025.1 (Alphaproteobacteria); 7 of 11 orthologous groups present.

- Gdh, Glucose 1-dehydrogenase (COG1063; EC 1.1.1.47): HNE_RS04600 (WP_011645950.1, 353 aa), HNE_RS13835 (WP_011647772.1, 347 aa)
  (1) D-glucose + NADP(+) = D-glucono-1,5-lactone + NADPH + H(+). (2) D-glucose + NAD(+) = D-glucono-1,5-lactone + NADH + H(+)
- Gld, Glucose 1-dehydrogenase (COG2303; EC 1.1.5.9): HNE_RS05990 (WP_011646226.1, 519 aa), HNE_RS07770 (WP_011646583.1, 536 aa), HNE_RS13190 (WP_011647645.1, 545 aa)
  a quinone + D-glucose = D-glucono-1,5-lactone + a quinol
- Gnl, Gluconolactonase (COG3386; EC 3.1.1.17): HNE_RS02320 (WP_011645494.1, 306 aa), HNE_RS09910 (WP_011647001.1, 296 aa), HNE_RS18195 (WP_011648287.1, 306 aa)
  D-glucono-1,5-lactone + H2O = D-gluconate + H(+)
- Gad, Gluconate dehydratase (COG4948; EC 4.2.1.39): HNE_RS07955 (WP_233352022.1, 367 aa), HNE_RS10550 (WP_011647128.1, 434 aa), HNE_RS14450 (WP_011647897.1, 332 aa)
  D-gluconate = 2-dehydro-3-deoxy-D-gluconate + H2O
- CutA, Glyceraldehyde dehydrogenase large chain (COG1529; EC 1.2.99.8): HNE_RS05310 (WP_011646092.1, 731 aa), HNE_RS10885 (WP_035592219.1, 720 aa), HNE_RS12265 (WP_011647475.1, 728 aa)
  D-glyceraldehyde + A + H2O = (R)-glycerate + AH2 + H(+)
- CutB, Glyceraldehyde dehydrogenase medium chain (COG1319; EC 1.2.99.8): HNE_RS05315 (WP_011646093.1, 316 aa)
  D-glyceraldehyde + A + H2O = (R)-glycerate + AH2 + H(+)
- CutC, Glyceraldehyde dehydrogenase small chain (COG2080; EC 1.2.99.8): HNE_RS05320 (WP_011646094.1, 216 aa), HNE_RS10875 (WP_011647194.1, 152 aa), HNE_RS12270 (WP_011647476.1, 151 aa)
  D-glyceraldehyde + A + H2O = (R)-glycerate + AH2 + H(+)
Not found in this genome: GntK (COG3265), GntF (COG1070), GckA (COG2379), GarK (COG1929)
